Organism: Chryseobacterium piperi. Proteins placed by automatic annotation (unreviewed entries).

Sub-pathway: CO(2) and NH(3) from urea (urease route)
Step 1 of 1: urease (EC 3.5.1.5). Genes: ureA (IQ37_09690, A0A086BI88), ureB (IQ37_09695, A0A086BI89), ureC (IQ37_09700, A0A086BI90)
  urea + 2 H2O + H(+) = hydrogencarbonate + 2 NH4(+) [RHEA:20557]

Pathway: urea degradation (nitrogen metabolism) in Chryseobacterium piperi.
